# Sulfur relay system - Sinorhizobium mexicanum
KEGG pathway emx04122
Organism: Sinorhizobium mexicanum (Prokaryotes > Bacteria > Alphaproteobacteria > Sinorhizobium)
Derived from the reference map by orthology, which does not show that the pathway is active here.
Class: Genetic Information Processing > Folding, sorting and degradation

Ubiquitin and ubiquitin-like proteins (Ubls) are signalling messengers that control many cellular functions, such as cell proliferation, apoptosis, and DNA repair. It is suggested that Ub-protein modification evolved from prokaryotic sulfurtransfer systems. Molybdenum cofactor (Moco) and thiamin are sulfur-containing cofactors whose biosynthesis includes a key sulfur transfer step that uses unique sulfur carrier proteins, MoaD and ThiS. Ubiquitin, MoaD, and ThiS are all structurally related proteins whose C-termini are activated through adenylation by homologous E1-like enzymes. s2T biosynthesis may share similar chemistry with Moco and thiamin synthesis. In Saccharomyces cerevisiae, Urm1 and Uba4 function as part of a ubl protein conjugation system, though they have sequence homology to bacterial sulfur-transfer enzymes and the ability to function in sulfur transfer.

Interactions and regulation (reference wiring, genes placed by orthology):
nifS/FKV68_10105 [iscS] activates sseA.
nifS/FKV68_10105 [iscS] activates FKV68_17225 [tusA].
moaD binds FKV68_01110 [moeB].
moaD activates FKV68_06290 [MOCS2B].
nifS/FKV68_10105 [iscS] activates FKV68_01110 [moeB].

Genes:
nifS (FKV68_24200): cysteine desulfurase NifS [K04487; EC 2.8.1.7]
FKV68_10105: cysteine desulfurase [K04487; EC 2.8.1.7]
sseA (FKV68_09685): 3-mercaptopyruvate sulfurtransferase [K01011; EC 2.8.1.1, 2.8.1.2]
FKV68_17225: response regulator SirA [K04085; EC 2.8.1.-]
mnmA (FKV68_17315): tRNA 2-thiouridine(34) synthase MnmA [K00566; EC 2.8.1.13]
FKV68_06290: molybdenum cofactor biosynthesis protein MoaE [K03635; EC 2.8.1.12]
moaA (FKV68_10720): GTP 3',8-cyclase MoaA [K03639; EC 4.1.99.22]
moaD (FKV68_06295): molybdopterin converting factor subunit 1 [K03636]
FKV68_01110: molybdopterin-synthase adenylyltransferase MoeB [K21029; EC 2.7.7.80]
moaC (FKV68_09435): cyclic pyranopterin monophosphate synthase MoaC [K03637; EC 4.6.1.17]
moaB (FKV68_04565): molybdenum cofactor biosynthesis protein B [K03638; EC 2.7.7.75]
thiS (FKV68_25345): sulfur carrier protein ThiS [K03154]
